Bordetella pertussis VA-150
===========================

Carbohydrate-active enzymes of this genome, by CAZy family (locus or protein name [GenBank protein]).
Taxonomy ID: 520
Lineage: cellular organisms; Bacteria; Pseudomonadati; Pseudomonadota; Betaproteobacteria; Burkholderiales; Alcaligenaceae; Bordetella
Glycoside Hydrolases (GH) in 22 proteins; GlycosylTransferases (GT) in 31 proteins; Carbohydrate Esterases (CE) in 2 proteins; Carbohydrate-Binding Modules (CBM) in 7 proteins

GH3
  A8B93_09680 [ANT04475.1]
GH13
  A8B93_06615 [ANT06263.1]
  A8B93_06650 [ANT03977.1]
  A8B93_06645 [ANT06264.1]
  A8B93_06655 (fragment) [ANT03978.1]
GH23
  A8B93_15640 [ANT06389.1]
  A8B93_05320 [ANT03754.1]
GH23+CBM50+CBM50
  A8B93_16330 [ANT05593.1]
GH24
  A8B93_03560 [ANT03458.1]
GH31
  A8B93_14135 [ANT05223.1]
GH73
  A8B93_06890 [ANT04018.1]
GH77
  A8B93_06620 (fragment) [ANT03972.1]
GH102
  A8B93_16600 [ANT05639.1]
GH103
  A8B93_04810 [ANT03673.1]
  A8B93_10840 [ANT04674.1]
GHnc
  A8B93_09335 [ANT04421.1]
  A8B93_17010 [ANT05706.1]
  A8B93_08595 [ANT04307.1]
GT2
  A8B93_16445 [ANT05610.1]
  A8B93_08115 (fragment) [ANT06283.1]
  A8B93_02115 [ANT03209.1]
  A8B93_09065 [ANT04380.1]
  A8B93_11615 [ANT04799.1]
GT4
  A8B93_18615 [ANT05992.1]
  A8B93_16005 [ANT05538.1]
  A8B93_11610 [ANT04798.1]
  A8B93_15990 [ANT05535.1]
  A8B93_11625 [ANT04801.1]
  A8B93_00460 [ANT02919.1]
  A8B93_15995 [ANT05536.1]
  A8B93_00445 [ANT02916.1]
  A8B93_18895 [ANT06041.1]
  A8B93_15595 [ANT05469.1]
  A8B93_15985 [ANT05534.1]
  A8B93_11595 [ANT04795.1]
GT9
  A8B93_11580 [ANT04792.1]
  A8B93_00485 [ANT02924.1]
GT19
  A8B93_07150 [ANT04063.1]
GT28
  A8B93_15290 [ANT05421.1]
GT30
  A8B93_00490 [ANT02925.1]
GT51
  A8B93_01650 [ANT03123.1]
  A8B93_18530 [ANT05978.1]
  A8B93_04660 [ANT03648.1]
  A8B93_13835 [ANT06370.1]
GT104
  A8B93_09315 [ANT04418.1]
GT107+GT107
  A8B93_08160 [ANT04237.1]
GT119
  A8B93_15295 [ANT05422.1]
  A8B93_01910 [ANT03172.1]
GT121
  A8B93_12440 [ANT04939.1]
CE4+GH153
  A8B93_09070 [ANT04381.1]
CE11
  A8B93_15260 [ANT05415.1]
CBM48+GH13
  A8B93_06630 [ANT03974.1]
  A8B93_06635 [ANT03975.1]
  A8B93_06640 [ANT03976.1]
CBM50
  A8B93_18705 [ANT06008.1]
  A8B93_10965 [ANT04695.1]
  A8B93_14770 [ANT05331.1]